L-methionine biosynthesis via salvage pathway in Trichoderma parareesei

Class: Amino-acid biosynthesis. Proteins placed by automatic annotation (unreviewed entries).

Sub-pathway: S-methyl-5-thio-alpha-D-ribose 1-phosphate from S-methyl-5'-thioadenosine (phosphorylase route)
Step 1 of 1: S-methyl-5'-thioadenosine phosphorylase (EC 2.4.2.28). Genes: A9Z42_0013610 (A0A2H2Z3A0)
  S-methyl-5'-thioadenosine + phosphate = 5-(methylsulfanyl)-alpha-D-ribose 1-phosphate + adenine [RHEA:11852]

Sub-pathway: L-methionine from S-methyl-5-thio-alpha-D-ribose 1-phosphate
Step 1 of 6: S-methyl-5-thioribose-1-phosphate isomerase (EC 5.3.1.23). Genes: MRI1 (A9Z42_0002140, A0A2H2ZP74)
  5-(methylsulfanyl)-alpha-D-ribose 1-phosphate = 5-(methylsulfanyl)-D-ribulose 1-phosphate [RHEA:19989]
Step 2 of 6: methylthioribulose 1-phosphate dehydratase (EC 4.2.1.109). Genes: MDE1 (A9Z42_0083160, A0A2H3A425)
  5-(methylsulfanyl)-D-ribulose 1-phosphate = 5-methylsulfanyl-2,3-dioxopentyl phosphate + H2O [RHEA:15549]
Step 3 of 6: acireductone synthase (EC 3.1.3.77). Genes: UTR4 (A9Z42_0053850, A0A2H2ZCL5)
  5-methylsulfanyl-2,3-dioxopentyl phosphate + H2O = 1,2-dihydroxy-5-(methylsulfanyl)pent-1-en-3-one + phosphate [RHEA:21700]
Step 5 of 6: acireductone dioxygenase (Fe(2+)-requiring) (EC 1.13.11.54); acireductone dioxygenase (Ni(2+)-requiring) (EC 1.13.11.53). Genes: ADI1 (A9Z42_0024680, A0A2H2Z2Y8)
  1,2-dihydroxy-5-(methylsulfanyl)pent-1-en-3-one + O2 = 4-methylsulfanyl-2-oxobutanoate + formate + 2 H(+) [RHEA:24504]
  1,2-dihydroxy-5-(methylsulfanyl)pent-1-en-3-one + O2 = 3-(methylsulfanyl)propanoate + CO + formate + 2 H(+) [RHEA:14161]
